Protoporphyrin-IX biosynthesis in Rufibacter tibetensis

Class: Porphyrin-containing compound metabolism. Proteins placed by automatic annotation (unreviewed entries).

Sub-pathway: 5-aminolevulinate from L-glutamyl-tRNA(Glu)
Step 1 of 2: glutamyl-tRNA reductase (EC 1.2.1.70). Genes: hemA (DC20_07535, A0A0P0CWA3)
  (S)-4-amino-5-oxopentanoate + tRNA(Glu) + NADP(+) = L-glutamyl-tRNA(Glu) + NADPH + H(+) [RHEA:12344]
Step 2 of 2: glutamate-1-semialdehyde 2,1-aminomutase (EC 5.4.3.8). Genes: hemL (DC20_16570, A0A0N7HWV3)
  (S)-4-amino-5-oxopentanoate = 5-aminolevulinate [RHEA:14265]

Sub-pathway: coproporphyrinogen-III from 5-aminolevulinate
Step 1 of 4: porphobilinogen synthase (EC 4.2.1.24). Genes: DC20_06240 (A0A0P0CW97)
  2 5-aminolevulinate = porphobilinogen + 2 H2O + H(+) [RHEA:24064]
Step 4 of 4: uroporphyrinogen decarboxylase (EC 4.1.1.37). Genes: hemE (DC20_13600, A0A0P0CZ62)
  uroporphyrinogen III + 4 H(+) = coproporphyrinogen III + 4 CO2 [RHEA:19865]

Sub-pathway: protoporphyrin-IX from protoporphyrinogen-IX
Step 1 of 1. Genes: DC20_06265 (A0A0P0CAR6)
  protoporphyrinogen IX + 3 A = protoporphyrin IX + 3 AH2 [RHEA:62000]
